MapMan bin: Cell wall organisation > lignin > monolignol biosynthesis > cinnamyl-alcohol dehydrogenase
Species: Ceratophyllum demersum
Database: MapMan bin assignment (PLAZA 5.0)
Identifier: 21.6.1.8
Parent bin: Cell wall organisation > lignin > monolignol biosynthesis

Genes assigned to this bin (1):
- CDE07G1732
